L-arginine degradation via ADI pathway in Halomonas binhaiensis

Class: Amino-acid degradation. Proteins placed by automatic annotation (unreviewed entries).

Sub-pathway: carbamoyl phosphate from L-arginine
Step 1 of 2: arginine deiminase (EC 3.5.3.6). Genes: arcA (E4T21_00920, A0A5C1NCU0)
  L-arginine + H2O = L-citrulline + NH4(+) [RHEA:19597]
